1,2-propanediol degradation in Brevibacillus brevis NBRC 100599

Class: Polyol metabolism. Proteins placed by automatic annotation (unreviewed entries).

Member: phosphate propanoyltransferase (EC 2.3.1.222). Genes: BBR47_56230 (C0Z8H3)
  propanoyl-CoA + phosphate = propanoyl phosphate + CoA [RHEA:28046]
